Organism: Aegilops tauschii
Source: MapMan bin assignment (PLAZA 5.0)

Voltage-gated calcium cation channel (1):
AET3Gv20645400

Voltage-gated potassium cation channel (9):
AET1Gv20647300, AET2Gv20711500, AET2Gv20773300, AET3Gv20572400, AET3Gv20601200, AET3Gv20694100, AET6Gv20412700, AET7Gv20509500, AET7Gv20509600

Voltage-gated potassium cation channel (4):
AET5Gv20909300, AET5Gv20445400, AET3Gv20625500, AET4Gv20022200

Cyclic nucleotide-gated cation channel (14):
AET1Gv20214000, AET1Gv20766300, AET2Gv21144900, AET4Gv20195800, AET5Gv20549900, AET5Gv20837300, AET5Gv20875000, AET5Gv20915900, AET6Gv20496200, AET6Gv20562400, AET6Gv20606000, AET6Gv20863300, AET7Gv20385200, AET7Gv20824800

Cation channel (3):
AET1Gv20327000, AET3Gv20849400, AET5Gv21177100

MapMan bin: Solute transport > channels > VIC superfamily
Identifier: 24.3.2
Parent bin: Solute transport > channels
Child terms with annotated genes: Solute transport > channels > VIC superfamily > voltage-gated calcium cation channel (TPC) (1); Solute transport > channels > VIC superfamily > voltage-gated potassium cation channel (AKT/SKOR/GORK) (9); Solute transport > channels > VIC superfamily > voltage-gated potassium cation channel (TPK/KCO) (4); Solute transport > channels > VIC superfamily > cyclic nucleotide-gated cation channel (CNGC) (14); Solute transport > channels > VIC superfamily > cation channel (DMI1) (3)
